Propanoate degradation in Azospirillum humicireducens

Class: Organic acid metabolism. Proteins placed by automatic annotation (unreviewed entries).

Member: aconitate hydratase (EC 4.2.1.3); 2-methylisocitrate dehydratase (EC 4.2.1.99). Genes: acnB (A6A40_30285, A0A2R4VXP6)
  citrate = D-threo-isocitrate [RHEA:10336]
  (2S,3R)-3-hydroxybutane-1,2,3-tricarboxylate = 2-methyl-cis-aconitate + H2O [RHEA:17941]
